A KEGG organism pathway
Organism: Histophilus somni 2336 (Prokaryotes > Bacteria > other Gammaproteobacteria > Histophilus)
Derived from the reference map by orthology, which does not show that the pathway is active here.

## Reactions
  L-Tyrosine <=> 3-(4-Hydroxyphenyl)pyruvate. L-Tyrosine + 2-Oxoglutarate <=> 3-(4-Hydroxyphenyl)pyruvate + L-Glutamate (R00734, EC 2.6.1.1, 2.6.1.9). Catalysed by aspartate aminotransferase: HSM_1307; histidinol-phosphate aminotransferase: HSM_0963.
  Succinate semialdehyde => Succinate. Succinate semialdehyde + NAD+ + H2O <=> Succinate + NADH + H+ (R00713, EC 1.2.1.16). Catalysed by succinate-semialdehyde dehydrogenase / glutarate-semialdehyde dehydrogenase: HSM_0732.
  Succinate semialdehyde => Succinate. Succinate semialdehyde + NADP+ + H2O <=> Succinate + NADPH + H+ (R00714, EC 1.2.1.16, 1.2.1.79). Catalysed by succinate-semialdehyde dehydrogenase / glutarate-semialdehyde dehydrogenase: HSM_0732.

Name of this pathway: Tyrosine metabolism - Histophilus somni 2336
KEGG pathway hsm00350
Class: Metabolism > Amino acid metabolism
